Organism: Physcomitrium patens
Source: MapMan bin assignment (MapMan store resource 542)

Isoamylase (1):
pp3c3_14050v3.1

Pullulanase (1):
pp3c13_17460v3.1

MapMan bin: Carbohydrate metabolism > starch metabolism > degradation > hydrolysis and phosphorolysis > starch-debranching activities
Identifier: 3.2.3.3.2
Parent bin: Carbohydrate metabolism > starch metabolism > degradation > hydrolysis and phosphorolysis
Child terms with annotated genes: Carbohydrate metabolism > starch metabolism > degradation > hydrolysis and phosphorolysis > starch-debranching activities > isoamylase (ISA3) (1); Carbohydrate metabolism > starch metabolism > degradation > hydrolysis and phosphorolysis > starch-debranching activities > pullulanase (PU1) (1)
